UDP-N-acetyl-alpha-D-glucosamine biosynthesis in Leifsonia tongyongensis

Class: Nucleotide-sugar biosynthesis. Proteins placed by automatic annotation (unreviewed entries).

Sub-pathway: UDP-N-acetyl-alpha-D-glucosamine from N-acetyl-alpha-D-glucosamine 1-phosphate
Step 1 of 1: UDP-N-acetylglucosamine diphosphorylase (EC 2.7.7.23); glucosamine-1-phosphate N-acetyltransferase (EC 2.3.1.157). Genes: glmU (G3T36_14985, A0A6L9Y0Q5)
  N-acetyl-alpha-D-glucosamine 1-phosphate + UTP + H(+) = UDP-N-acetyl-alpha-D-glucosamine + diphosphate [RHEA:13509]
  alpha-D-glucosamine 1-phosphate + acetyl-CoA = N-acetyl-alpha-D-glucosamine 1-phosphate + CoA + H(+) [RHEA:13725]
